L-arginine biosynthesis in Melospiza melodia

Class: Amino-acid biosynthesis. Proteins placed by automatic annotation (unreviewed entries).

Sub-pathway: L-arginine from L-ornithine and carbamoyl phosphate
Step 2 of 3: argininosuccinate synthase (EC 6.3.4.5). Genes: Ass1 (MELMEL_R11688, A0A7K4PFS4)
  L-citrulline + L-aspartate + ATP = 2-(N(omega)-L-arginino)succinate + AMP + diphosphate + H(+) [RHEA:10932]
